One subsystem of EMBL GEMs Bacillus vietnamensis NBRC 101237, a genome-scale metabolic model of Bacillus vietnamensis NBRC 101237: 3 reactions and 2 genes.
The model file names no subsystems; reactions are grouped by the subsystem or pathway that their identifiers have in BiGG, VMH, KEGG or MetaCyc, so a group may be only a fragment of its pathway.

1. Adenosine 5'-phosphosulfate reductase;, EC 1.8.4.10
   Adenosine 5'-phosphosulfate + Reduced thioredoxin => AMP + 2 H+ + Sulfite + Oxidized thioredoxin  (cytosol)
   Genes: WP_061809229.1

2. FMNH2 dependent monooxygenase
   Reduced FMN + O2 + Taurine => Aminoacetaldehyde + FMN + H+ + H2O + Sulfite  (cytosol)

3. Aminoacetaldehyde oxidation
   Aminoacetaldehyde + H2O + NAD+ => Glycine + 2 H+ + NADH  (cytosol)
   Genes: adh [WP_034763851_1]

Genes: adh, WP_061809229.1

Subsystem: Sulfur metabolism